One carbon pool by folate - Sphingomonas paucimobilis
KEGG pathway spau00670
Organism: Sphingomonas paucimobilis (Prokaryotes > Bacteria > Alphaproteobacteria > Sphingomonas)
Projected from a reference pathway through KEGG orthologs, so not all of it need apply to this organism.
Class: Metabolism > Metabolism of cofactors and vitamins

[C1-unit interconversion, prokaryotes (module M00140, partly present)]
1) Tetrahydrofolate <=> 5,10-Methylenetetrahydrofolate. 5,10-Methylenetetrahydrofolate + Glycine + H2O <=> Tetrahydrofolate + L-Serine (R00945, EC 2.1.2.1). Catalysed by glycine hydroxymethyltransferase: DRN02_000790, DRN02_004570, DRN02_011455.
2) 5,10-Methylenetetrahydrofolate <=> 5,10-Methenyltetrahydrofolate. 5,10-Methylenetetrahydrofolate + NADP+ <=> 5,10-Methenyltetrahydrofolate + NADPH (R01220, EC 1.5.1.5). Catalysed by methylenetetrahydrofolate dehydrogenase (NADP+) / methenyltetrahydrofolate cyclohydrolase: folD (DRN02_000860), folD (DRN02_013255).
3) 5,10-Methenyltetrahydrofolate <=> 10-Formyltetrahydrofolate. 5,10-Methenyltetrahydrofolate + H2O <=> 10-Formyltetrahydrofolate + H+ (R01655, EC 3.5.4.9). Catalysed by methylenetetrahydrofolate dehydrogenase (NADP+) / methenyltetrahydrofolate cyclohydrolase: folD.
4) 10-Formyltetrahydrofolate <=> Tetrahydrofolate. Reaction R00943. No gene is listed for this step.

[Methionine degradation (module M00035, partly present)]
1) L-Methionine => S-Adenosyl-L-methionine. Orthophosphate + Diphosphate + S-Adenosyl-L-methionine <=> ATP + L-Methionine + H2O (R00177, EC 2.5.1.6). Catalysed by S-adenosylmethionine synthetase: DRN02_016405.
2) S-Adenosyl-L-methionine => S-Adenosyl-L-homocysteine. S-Adenosyl-L-methionine + DNA cytosine <=> S-Adenosyl-L-homocysteine + 5-Methylcytosine in DNA (R04858, EC 2.1.1.37). Catalysed by DNA (cytosine-5)-methyltransferase 1: DRN02_000295, DRN02_005045, DRN02_011005, DRN02_011070, dcm (DRN02_012440).
3) S-Adenosyl-L-homocysteine => L-Homocysteine. S-Adenosyl-L-homocysteine + H2O <=> Adenosine + L-Homocysteine (R00192, EC 3.13.2.1). Catalysed by adenosylhomocysteinase: DRN02_005525.
4) L-Serine + L-Homocysteine => L-Cystathionine. Reaction R01290. No gene is listed for this step.

[Further reactions]
  5-Methyltetrahydrofolate <=> Tetrahydrofolate. 5-Methyltetrahydrofolate + L-Homocysteine <=> Tetrahydrofolate + L-Methionine (R00946, EC 2.1.1.13). Catalysed by 5-methyltetrahydrofolate--homocysteine methyltransferase: metH (DRN02_007135), DRN02_007140.
  Tetrahydrofolate <=> 5,10-Methylenetetrahydrofolate. [Protein]-S8-aminomethyldihydrolipoyllysine + Tetrahydrofolate <=> Dihydrolipoylprotein + 5,10-Methylenetetrahydrofolate + Ammonia (R04125, EC 2.1.2.10). Catalysed by glycine cleavage system T protein (aminomethyltransferase): gcvT (DRN02_008585).
  5,10-Methylenetetrahydrofolate <=> Dihydrofolate. dUMP + 5,10-Methylenetetrahydrofolate <=> Dihydrofolate + dTMP (R02101, EC 2.1.1.45). Catalysed by thymidylate synthase: DRN02_010445.
  Dihydrofolate <=> Tetrahydrofolate. Tetrahydrofolate + NAD+ <=> Dihydrofolate + NADH + H+ (R00936, EC 1.5.1.3). Catalysed by dihydrofolate reductase: DRN02_010440.
  Dihydrofolate <=> Tetrahydrofolate. Tetrahydrofolate + NADP+ <=> Dihydrofolate + NADPH + H+ (R00939, EC 1.5.1.3). Catalysed by dihydrofolate reductase: DRN02_010440.
  5,10-Methylenetetrahydrofolate => 5-Methyltetrahydrofolate. 5-Methyltetrahydrofolate + NAD+ <=> 5,10-Methylenetetrahydrofolate + NADH + H+ (R07168, EC 1.5.1.54). Catalysed by methylenetetrahydrofolate reductase (NADH): DRN02_007145.
  5,10-Methenyltetrahydrofolate => Folinic acid. Folinic acid <=> 5,10-Methenyltetrahydrofolate + H2O (R02300, EC 2.1.2.10). Catalysed by glycine cleavage system T protein (aminomethyltransferase): gcvT.
  Folinic acid => 5,10-Methenyltetrahydrofolate. ATP + Folinic acid + H+ <=> ADP + Orthophosphate + 5,10-Methenyltetrahydrofolate (R02301, EC 6.3.3.2). Catalysed by 5-formyltetrahydrofolate cyclo-ligase: DRN02_005900.
  5,10-Methenyltetrahydrofolate => Tetrahydrofolate. 5'-Phosphoribosylglycinamide + 5,10-Methenyltetrahydrofolate + H2O <=> 5'-Phosphoribosyl-N-formylglycinamide + Tetrahydrofolate (R04326, EC 2.1.2.2). Catalysed by phosphoribosylglycinamide formyltransferase 1: DRN02_003525.
  10-Formyltetrahydrofolate => Tetrahydrofolate. 10-Formyltetrahydrofolate + H2O <=> Formate + Tetrahydrofolate (R00944, EC 3.5.1.10). Catalysed by formyltetrahydrofolate deformylase: purU (DRN02_000855), purU (DRN02_017585).
  10-Formyltetrahydrofolate <=> Tetrahydrofolate. 10-Formyltetrahydrofolate + 5'-Phosphoribosylglycinamide <=> Tetrahydrofolate + 5'-Phosphoribosyl-N-formylglycinamide (R04325, EC 2.1.2.2). Catalysed by phosphoribosylglycinamide formyltransferase 1: DRN02_003525.
  10-Formyltetrahydrofolate <=> Tetrahydrofolate. 10-Formyltetrahydrofolate + 1-(5'-Phosphoribosyl)-5-amino-4-imidazolecarboxamide <=> Tetrahydrofolate + 1-(5'-Phosphoribosyl)-5-formamido-4-imidazolecarboxamide (R04560, EC 2.1.2.3). Catalysed by phosphoribosylaminoimidazolecarboxamide formyltransferase / IMP cyclohydrolase: purH (DRN02_012725).
  Folate => Tetrahydrofolate. Tetrahydrofolate + 2 NAD+ <=> Folate + 2 NADH + 2 H+ (R00937, EC 1.5.1.3). Catalysed by dihydrofolate reductase: DRN02_010440.
  Folate => Tetrahydrofolate. Tetrahydrofolate + 2 NADP+ <=> Folate + 2 NADPH + 2 H+ (R00940, EC 1.5.1.3). Catalysed by dihydrofolate reductase: DRN02_010440.
  Folate <=> Dihydrofolate. Dihydrofolate + NAD+ <=> Folate + NADH + H+ (R02235, EC 1.5.1.3). Catalysed by dihydrofolate reductase: DRN02_010440.
  Folate <=> Dihydrofolate. Dihydrofolate + NADP+ <=> Folate + NADPH + H+ (R02236, EC 1.5.1.3). Catalysed by dihydrofolate reductase: DRN02_010440.

[Other genes on the map]
  DRN02_008570: aminomethyl-transferring glycine dehydrogenase subunit GcvPA [K00282; EC 1.4.4.2]
  DRN02_008565: glycine dehydrogenase subunit 2 [K00283; EC 1.4.4.2]
  lpdA (DRN02_008205): dihydrolipoyl dehydrogenase [K00382; EC 1.8.1.4]
  lpdA (DRN02_016265): dihydrolipoyl dehydrogenase [K00382; EC 1.8.1.4]
  gcvH (DRN02_008580): glycine cleavage system protein GcvH [K02437]

[Modules complete in this genome]
  Tetrahydrofolate biosynthesis, GTP => THF (M00126)
  Glycine cleavage system (M00621)
